# Solute transport > primary active transport > VHP PPase family

Organism: Erigeron canadensis
Source: MapMan bin assignment (PLAZA 5.0)

Solute transport > primary active transport > VHP PPase family > proton-translocating pyrophosphatase (VHP1) (4):
- ECA236G3643
- ECA247G2223
- ECA232G4058
- ECA234G1494

Solute transport > primary active transport > VHP PPase family > proton-translocating pyrophosphatase (VHP2) (1):
ECA247G0909

Identifier: 24.1.4
Parent bin: Solute transport > primary active transport
Child terms with annotated genes: Solute transport > primary active transport > VHP PPase family > proton-translocating pyrophosphatase (VHP1) (4); Solute transport > primary active transport > VHP PPase family > proton-translocating pyrophosphatase (VHP2) (1)
